Pantothenate and CoA biosynthesis - Streptomyces yangpuensis
KEGG pathway syan00770
Organism: Streptomyces yangpuensis (Prokaryotes > Bacteria > Actinomycetota > Streptomyces)
Projected from a reference pathway through KEGG orthologs, so not all of it need apply to this organism.
Class: Metabolism > Metabolism of cofactors and vitamins

Pantothenate biosynthesis, valine/L-aspartate => pantothenate (module M00119, complete in this genome)
Step 1: L-Valine <=> 3-Methyl-2-oxobutanoic acid. L-Valine + 2-Oxoglutarate <=> 3-Methyl-2-oxobutanoic acid + L-Glutamate (R01214, EC 2.6.1.42). Catalysed by branched-chain amino acid aminotransferase: NRK68_06850, NRK68_24265.
Step 2: 3-Methyl-2-oxobutanoic acid => 2-Dehydropantoate. 5,10-Methylenetetrahydrofolate + 3-Methyl-2-oxobutanoic acid + H2O <=> Tetrahydrofolate + 2-Dehydropantoate (R01226, EC 2.1.2.11). Catalysed by 3-methyl-2-oxobutanoate hydroxymethyltransferase: panB (NRK68_10320).
Step 3: 2-Dehydropantoate <=> (R)-Pantoate. (R)-Pantoate + NADP+ <=> 2-Dehydropantoate + NADPH + H+ (R02472, EC 1.1.1.169). Catalysed by 2-dehydropantoate 2-reductase: NRK68_27010.
Step 4: New starting compound: L-Aspartate => beta-Alanine. L-Aspartate <=> beta-Alanine + CO2 (R00489, EC 4.1.1.11). Catalysed by aspartate 1-decarboxylase: NRK68_29810.
Step 5: (R)-Pantoate + beta-Alanine => Pantothenate. ATP + (R)-Pantoate + beta-Alanine <=> AMP + Diphosphate + Pantothenate (R02473, EC 6.3.2.1). Catalysed by pantoate--beta-alanine ligase: panC (NRK68_18870).

Coenzyme A biosynthesis, pantothenate => CoA (module M00120, partly present)
Step 1: Pantothenate => D-4'-Phosphopantothenate. ATP + Pantothenate <=> ADP + D-4'-Phosphopantothenate (R03018, EC 2.7.1.33). Catalysed by type I pantothenate kinase: coaA (NRK68_20360); type III pantothenate kinase: NRK68_18855.
Step 2: D-4'-Phosphopantothenate => (R)-4'-Phosphopantothenoyl-L-cysteine. Reaction R04230 or R04231. No gene is listed for this step.
Step 3: (R)-4'-Phosphopantothenoyl-L-cysteine => Pantetheine 4'-phosphate. Reaction R03269. No gene is listed for this step.
Step 4: Pantetheine 4'-phosphate <=> Dephospho-CoA. ATP + Pantetheine 4'-phosphate <=> Diphosphate + Dephospho-CoA (R03035, EC 2.7.7.3). Catalysed by pantetheine-phosphate adenylyltransferase: coaD (NRK68_24490).
Step 5: Dephospho-CoA => CoA. ATP + Dephospho-CoA <=> ADP + CoA (R00130, EC 2.7.1.24). Catalysed by dephospho-CoA kinase: coaE (NRK68_08820).

Further reactions
- 3-Aminopropanal => beta-Alanine. 3-Aminopropanal + NAD+ + H2O <=> beta-Alanine + NADH + H+ (R00904, EC 1.2.1.3). Catalysed by aldehyde dehydrogenase (NAD+): NRK68_04385, NRK68_06315, NRK68_07605, NRK68_10650, NRK68_18635, NRK68_21080.
- CoA + Apo-[acyl-carrier protein] => Acyl-carrier protein + Adenosine 3',5'-bisphosphate. CoA + Apo-[acyl-carrier protein] <=> Adenosine 3',5'-bisphosphate + Acyl-carrier protein (R01625, EC 2.7.8.7, 2.7.8.-). Catalysed by holo-[acyl-carrier protein] synthase: NRK68_20380; 4'-phosphopantetheinyl transferase: NRK68_00050, NRK68_04355, NRK68_34995.
- Pyruvate => (S)-2-Acetolactate. (S)-2-Acetolactate + CO2 <=> 2 Pyruvate (R00226, EC 2.2.1.6). Catalysed by acetolactate synthase I/II/III large subunit: NRK68_12265, NRK68_24190; acetolactate synthase I/III small subunit: ilvN (NRK68_24195).
- (S)-2-Acetolactate => (R)-2,3-Dihydroxy-3-methylbutanoate. (R)-2,3-Dihydroxy-3-methylbutanoate + NADP+ <=> (S)-2-Acetolactate + NADPH + H+ (R04439, EC 1.1.1.86). Catalysed by ketol-acid reductoisomerase: ilvC (NRK68_24200).
- (R)-2,3-Dihydroxy-3-methylbutanoate => 3-Methyl-2-oxobutanoic acid. (R)-2,3-Dihydroxy-3-methylbutanoate <=> 3-Methyl-2-oxobutanoic acid + H2O (R04441, EC 4.2.1.9). Catalysed by dihydroxy-acid dehydratase: ilvD (NRK68_19010).
- 5,6-Dihydrouracil => 3-Ureidopropionate. 5,6-Dihydrouracil + H2O <=> 3-Ureidopropionate (R02269, EC 3.5.2.2). Catalysed by dihydropyrimidinase: hydA (NRK68_27950).
- 3-Ureidopropionate => beta-Alanine. 3-Ureidopropionate + H2O <=> beta-Alanine + CO2 + Ammonia (R00905, EC 3.5.1.6). Catalysed by beta-ureidopropionase: NRK68_27940; beta-ureidopropionase / N-carbamoyl-L-amino-acid hydrolase: NRK68_13575, NRK68_35710.
- Pantetheine => Pantetheine 4'-phosphate. ATP + Pantetheine <=> ADP + Pantetheine 4'-phosphate (R02971, EC 2.7.1.33). Catalysed by type I pantothenate kinase: coaA; type III pantothenate kinase: NRK68_18855.
- N-((R)-Pantothenoyl)-L-cysteine => (R)-4'-Phosphopantothenoyl-L-cysteine. ATP + N-((R)-Pantothenoyl)-L-cysteine <=> ADP + (R)-4'-Phosphopantothenoyl-L-cysteine (R04391, EC 2.7.1.33). Catalysed by type I pantothenate kinase: coaA; type III pantothenate kinase: NRK68_18855.

Modules complete in this genome
- Valine/isoleucine biosynthesis, pyruvate => valine / 2-oxobutanoate => isoleucine (M00019)
- Pantothenate biosynthesis, valine/L-aspartate => pantothenate (M00119)
